RNA degradation - Mesomycoplasma hyorhinis HUB-1
KEGG pathway mhr03018
Organism: Mesomycoplasma hyorhinis HUB-1 (Prokaryotes > Bacteria > Mycoplasmatota > Mesomycoplasma)
Genes are placed on KEGG's reference pathway by orthology. The organism may not use every step.
Class: Genetic Information Processing > Folding, sorting and degradation

## Genes
- eno (MHR_0469): Enolase [K01689; EC 4.2.1.11]
- vacB (MHR_0463): VACB-like ribonuclease II [K12573; EC 3.1.13.1]
- MHR_0444: hypothetical protein [K12574; EC 3.1.-.-]
- pfkA (MHR_0547): 6-phosphofructokinase [K00850; EC 2.7.1.11]
- dnaK (MHR_0612): Hsp70-like protein [K04043]
